Organism: Drosophila mauritiana. Proteins placed by automatic annotation (unreviewed entries).

Other members. Genes: LOC117141000 (A0A6P8JTT7)

Pathway: dopamine biosynthesis (catecholamine biosynthesis) in Drosophila mauritiana.
